Valine, leucine and isoleucine biosynthesis - Providencia manganoxydans
KEGG pathway pmag00290
Organism: Providencia manganoxydans (Prokaryotes > Bacteria > Enterobacteria > Providencia)
Genes are placed on KEGG's reference pathway by orthology. The organism may not use every step.
Only part of this genome's gene assignments is listed here.
Class: Metabolism > Amino acid metabolism

Valine/isoleucine biosynthesis, pyruvate => valine / 2-oxobutanoate => isoleucine (module M00019, complete in this genome):
Step 1: Pyruvate => (S)-2-Acetolactate. (S)-2-Acetolactate + CO2 <=> 2 Pyruvate (R00226, EC 2.2.1.6). Catalysed by acetolactate synthase I/II/III large subunit: ilvB (JI723_02965), JI723_18790; acetolactate synthase I/III small subunit: ilvN (JI723_02970), ilvN (JI723_06265); acetolactate synthase II small subunit: ilvM (JI723_18785).
Step 2: (S)-2-Acetolactate <=> 3-Hydroxy-3-methyl-2-oxobutanoic acid (R05071, EC 1.1.1.86). Catalysed by ketol-acid reductoisomerase: ilvC (JI723_18760).
Step 3: 3-Hydroxy-3-methyl-2-oxobutanoic acid <=> (R)-2,3-Dihydroxy-3-methylbutanoate. (R)-2,3-Dihydroxy-3-methylbutanoate + NADP+ <=> 3-Hydroxy-3-methyl-2-oxobutanoic acid + NADPH + H+ (R04440, EC 1.1.1.86). Catalysed by ketol-acid reductoisomerase: ilvC.
* Alternative to steps 2-3: (S)-2-Acetolactate => (R)-2,3-Dihydroxy-3-methylbutanoate. (R)-2,3-Dihydroxy-3-methylbutanoate + NADP+ <=> (S)-2-Acetolactate + NADPH + H+ (R04439, EC 1.1.1.86). Catalysed by ketol-acid reductoisomerase: ilvC.
Step 4: (R)-2,3-Dihydroxy-3-methylbutanoate => 3-Methyl-2-oxobutanoic acid. (R)-2,3-Dihydroxy-3-methylbutanoate <=> 3-Methyl-2-oxobutanoic acid + H2O (R04441, EC 4.2.1.9). Catalysed by dihydroxy-acid dehydratase: ilvD (JI723_18775).
Step 5: 3-Methyl-2-oxobutanoic acid => L-Valine. Reaction R01214.
Step 6: New starting compound: 2-Oxobutanoate => (S)-2-Aceto-2-hydroxybutanoate. Pyruvate + 2-Oxobutanoate <=> (S)-2-Aceto-2-hydroxybutanoate + CO2 (R08648, EC 2.2.1.6). Catalysed by acetolactate synthase I/II/III large subunit: ilvB, JI723_18790; acetolactate synthase I/III small subunit: ilvN; acetolactate synthase II small subunit: ilvM.
Step 7: (S)-2-Aceto-2-hydroxybutanoate <=> (R)-3-Hydroxy-3-methyl-2-oxopentanoate (R05069, EC 1.1.1.86). Catalysed by ketol-acid reductoisomerase: ilvC.
Step 8: (R)-3-Hydroxy-3-methyl-2-oxopentanoate <=> (R)-2,3-Dihydroxy-3-methylpentanoate. (R)-2,3-Dihydroxy-3-methylpentanoate + NADP+ <=> (R)-3-Hydroxy-3-methyl-2-oxopentanoate + NADPH + H+ (R05068, EC 1.1.1.86). Catalysed by ketol-acid reductoisomerase: ilvC.
Step 9: (R)-2,3-Dihydroxy-3-methylpentanoate => (S)-3-Methyl-2-oxopentanoic acid. (R)-2,3-Dihydroxy-3-methylpentanoate <=> (S)-3-Methyl-2-oxopentanoic acid + H2O (R05070, EC 4.2.1.9). Catalysed by dihydroxy-acid dehydratase: ilvD.
Step 10: (S)-3-Methyl-2-oxopentanoic acid => L-Isoleucine. Reaction R02199.

Leucine biosynthesis, 2-oxoisovalerate => 2-oxoisocaproate (module M00432, complete in this genome):
Step 1: 3-Methyl-2-oxobutanoic acid + Acetyl-CoA => alpha-Isopropylmalate. alpha-Isopropylmalate + CoA <=> Acetyl-CoA + 3-Methyl-2-oxobutanoic acid + H2O (R01213, EC 2.3.3.13). Catalysed by 2-isopropylmalate synthase: leuA (JI723_06240).
Step 2: alpha-Isopropylmalate <=> (2R,3S)-3-Isopropylmalate. alpha-Isopropylmalate <=> 2-Isopropylmaleate + H2O (R03968, EC 4.2.1.33). Catalysed by 3-isopropylmalate/(R)-2-methylmalate dehydratase large subunit: leuC (JI723_06230); 3-isopropylmalate/(R)-2-methylmalate dehydratase small subunit: leuD (JI723_06225). Then: (2R,3S)-3-Isopropylmalate <=> 2-Isopropylmaleate + H2O (R04001, EC 4.2.1.33). Catalysed by 3-isopropylmalate/(R)-2-methylmalate dehydratase large subunit: leuC; 3-isopropylmalate/(R)-2-methylmalate dehydratase small subunit: leuD.
Step 3: (2R,3S)-3-Isopropylmalate => 4-Methyl-2-oxopentanoate. (2R,3S)-3-Isopropylmalate + NAD+ <=> (2S)-2-Isopropyl-3-oxosuccinate + NADH + H+ (R04426, EC 1.1.1.85). Catalysed by 3-isopropylmalate dehydrogenase: leuB (JI723_06235). Then: 4-Methyl-2-oxopentanoate + CO2 <=> (2S)-2-Isopropyl-3-oxosuccinate (R01652). Non-enzymatic.

Isoleucine biosynthesis, pyruvate => 2-oxobutanoate (module M00535, partly present):
Step 1: Pyruvate => (R)-2-Methylmalate. Reaction R07399.
Step 2: (R)-2-Methylmalate => 2-Methylmaleate. (R)-2-Methylmalate <=> 2-Methylmaleate + H2O (R03896, EC 4.2.1.35). Catalysed by 3-isopropylmalate/(R)-2-methylmalate dehydratase large subunit: leuC; 3-isopropylmalate/(R)-2-methylmalate dehydratase small subunit: leuD.
Step 3: 2-Methylmaleate => D-erythro-3-Methylmalate. 2-Methylmaleate + H2O <=> D-erythro-3-Methylmalate (R03898, EC 4.2.1.35). Catalysed by 3-isopropylmalate/(R)-2-methylmalate dehydratase large subunit: leuC; 3-isopropylmalate/(R)-2-methylmalate dehydratase small subunit: leuD.
Step 4: D-erythro-3-Methylmalate => 2-Oxobutanoate. 2-Oxobutanoate + CO2 + NADH + H+ <=> D-erythro-3-Methylmalate + NAD+ (R00994, EC 1.1.1.85). Catalysed by 3-isopropylmalate dehydrogenase: leuB.

Further reactions:
* L-Threonine => 2-Oxobutanoate. L-Threonine <=> 2-Oxobutanoate + Ammonia (R00996, EC 4.3.1.19). Catalysed by threonine dehydratase: ilvA (JI723_18770).
* 3-Methyl-2-oxobutanoic acid <=> L-Valine. L-Valine + Pyruvate <=> 3-Methyl-2-oxobutanoic acid + L-Alanine (R01215, EC 2.6.1.66). Catalysed by valine--pyruvate aminotransferase: JI723_01745; alanine-synthesizing transaminase: JI723_08045.

Modules complete in this genome:
* Valine/isoleucine biosynthesis, pyruvate => valine / 2-oxobutanoate => isoleucine (M00019)
* Isoleucine biosynthesis, threonine => 2-oxobutanoate => isoleucine (M00570)
* Leucine biosynthesis, 2-oxoisovalerate => 2-oxoisocaproate (M00432)
